MapMan bin: Lipid metabolism > sphingolipid biosynthesis > ceramide kinase
Species: Dioscorea dumetorum
Database: MapMan bin assignment (PLAZA 5.0)
Identifier: 5.4.13
Parent bin: Lipid metabolism > sphingolipid biosynthesis

Genes assigned to this bin (3):
- DDU102G0083
- DDU102G0282
- DDU206G0011
